Isoleucine, leucine, valine biosynthesis in Quatrionicoccus australiensis D9

Genome GCF_020510525.1 (Betaproteobacteria); 11 of 11 orthologous groups present.

- IlvA, Threonine deaminase (COG1171; EC 4.3.1.19): KI612_RS19415 (WP_226441701.1, 512 aa)
- IlvB, Acetolactate synthase large subunit (COG0028; EC 2.2.1.6): KI612_RS04120 (WP_226442569.1, 621 aa), KI612_RS06215 (WP_226442950.1, 566 aa), KI612_RS11130 (WP_226440154.1, 556 aa)
- IlvH, Acetolactate synthase small subunit (COG0440; EC 2.2.1.6): KI612_RS06220 (WP_226442951.1, 163 aa), KI612_RS11135 (WP_226440155.1, 103 aa)
- IlvC, Ketol-acid reductoisomerase (COG0059; EC 1.1.1.86): KI612_RS06225 (WP_226442952.1, 338 aa)
- IlvD, Dihydroxyacid dehydratase (COG0129; EC 4.2.1.9): KI612_RS01515 (WP_226442086.1, 618 aa)
- LeuA, Isopropylmalate synthase (COG0119; EC 2.3.3.13): KI612_RS00375 (WP_226441846.1, 302 aa), KI612_RS04770 (WP_226442683.1, 378 aa), KI612_RS06235 (WP_226442954.1, 514 aa), KI612_RS15095 (WP_226440890.1, 343 aa), KI612_RS17475 (WP_226441337.1, 563 aa)
- LeuC, 3-isopropylmalate dehydratase large subunit (COG0065; EC 4.2.1.33): KI612_RS15865 (WP_226441037.1, 468 aa)
- LeuD, 3-isopropylmalate dehydratase small subunit (COG0066; EC 4.2.1.33): KI612_RS15855 (WP_226441035.1, 212 aa)
- IlvE, Branched-chain amino acid aminotransferase (COG0115; EC 2.6.1.42): KI612_RS01460 (WP_226442076.1, 295 aa), KI612_RS05400 (WP_226442799.1, 306 aa), KI612_RS06150 (WP_226442938.1, 525 aa)
- AspB, Alanine aminotransferase (COG0436; EC 2.6.1.2): KI612_RS10365 (WP_226440016.1, 409 aa), KI612_RS12705 (WP_226440448.1, 396 aa), KI612_RS16390 (WP_226441137.1, 389 aa), KI612_RS16640 (WP_226441185.1, 386 aa)
- TyrB, Aromatic amino acid transferase (COG1448; EC 2.6.1.57): KI612_RS09150 (WP_226443730.1, 402 aa)
